# Cell cycle organisation > DNA replication > preinitiation > helicase auxiliary factor (CDT1)

Organism: Glycine max
Source: MapMan bin assignment (PLAZA 5.0)

Genes assigned to this bin (5):
LOC100778818 LOC100794715 LOC100808801 LOC102667562 LOC102670055

Identifier: 13.2.1.3
Parent bin: Cell cycle organisation > DNA replication > preinitiation
